Ubiquinone and other terpenoid-quinone biosynthesis - Sphingobium sp. TKS
KEGG pathway spht00130
Organism: Sphingobium sp. TKS (Prokaryotes > Bacteria > Alphaproteobacteria > Sphingobium)
The steps and any description are KEGG's general ones. This genome's genes are matched to them by orthology.
Class: Metabolism > Metabolism of cofactors and vitamins

Ubiquinone (UQ), also called coenzyme Q, and plastoquinone (PQ) are electron carriers in oxidative phosphorylation and photosynthesis, respectively. The quinoid nucleus of ubiquinone is derived from the shikimate pathway; 4-hydroxybenzoate is directly formed from chorismate in bacteria, while it can be formed from either chorismate or tyrosine in yeast. The following biosynthesis of terpenoid moiety involves reactions of prenylation, decarboxylation, and three hydroxylations alternating with three methylations. The order of these reactions are somewhat different between bacteria and yeast. Phylloquinone (vitamin K1), menaquinone (vitamin K2), and tocopherol (vitamin E) are fat-soluble vitamins. Phylloquinone is a compound present in all photosynthetic plants serving as a cofactor for photosystem I-mediated electron transport. Menaquinone is an obligatory component of the electron-transfer pathway in bacteria.

## Ubiquinone biosynthesis, prokaryotes, chorismate (+ polyprenyl-PP) => ubiquinol (module M00117, partly present)
(1) Chorismate <=> 4-Hydroxybenzoate. Reaction R01302. No gene is listed for this step.
(2) 4-Hydroxybenzoate + all-trans-Polyprenyl diphosphate => 4-Hydroxy-3-polyprenylbenzoate. all-trans-Polyprenyl diphosphate + 4-Hydroxybenzoate <=> 4-Hydroxy-3-polyprenylbenzoate + Diphosphate (R05000, EC 2.5.1.39). Catalysed by 4-hydroxybenzoate polyprenyltransferase: ubiA (K426_00910).
(3) 4-Hydroxy-3-polyprenylbenzoate => 2-Polyprenylphenol. Reaction R04985. No gene is listed for this step.
(4) 2-Polyprenylphenol => 2-Polyprenyl-6-hydroxyphenol. Reaction R08768. No gene is listed for this step.
(5) 2-Polyprenyl-6-hydroxyphenol => 2-Polyprenyl-6-methoxyphenol. 2-Polyprenyl-6-hydroxyphenol + S-Adenosyl-L-methionine <=> 2-Polyprenyl-6-methoxyphenol + S-Adenosyl-L-homocysteine (R08769, EC 2.1.1.222). Catalysed by 2-polyprenyl-6-hydroxyphenyl methylase / 3-demethylubiquinone-9 3-methyltransferase: K426_06750.
(6) 2-Polyprenyl-6-methoxyphenol => 2-Methoxy-6-all-trans-polyprenyl-1,4-benzoquinol. 2-Polyprenyl-6-methoxyphenol + Oxygen <=> 2-Methoxy-6-all-trans-polyprenyl-1,4-benzoquinol + H2O (R12658, EC 1.14.13.-). Catalysed by 2-octaprenyl-6-methoxyphenol hydroxylase: K426_20120.
(7) 2-Methoxy-6-all-trans-polyprenyl-1,4-benzoquinol => 5-Methoxy-2-methyl-3-(all-trans-polyprenyl)benzene-1,4-diol. S-Adenosyl-L-methionine + 2-Methoxy-6-all-trans-polyprenyl-1,4-benzoquinol <=> S-Adenosyl-L-homocysteine + 5-Methoxy-2-methyl-3-(all-trans-polyprenyl)benzene-1,4-diol (R09737, EC 2.1.1.201). Catalysed by demethylmenaquinone methyltransferase / 2-methoxy-6-polyprenyl-1,4-benzoquinol methylase: K426_17770.
(8) 5-Methoxy-2-methyl-3-(all-trans-polyprenyl)benzene-1,4-diol => 3-Demethylubiquinol. 5-Methoxy-2-methyl-3-(all-trans-polyprenyl)benzene-1,4-diol + Reduced acceptor + Oxygen <=> 3-Demethylubiquinol + Acceptor + H2O (R12067, EC 1.14.99.60). Catalysed by 3-demethoxyubiquinol 3-hydroxylase: K426_06110.
(9) 3-Demethylubiquinol => Ubiquinol. S-Adenosyl-L-methionine + 3-Demethylubiquinol <=> S-Adenosyl-L-homocysteine + Ubiquinol (R12657, EC 2.1.1.64). Catalysed by 2-polyprenyl-6-hydroxyphenyl methylase / 3-demethylubiquinone-9 3-methyltransferase: K426_06750.

## Further reactions
  Demethylmenaquinol => Menaquinol. Demethylmenaquinol + S-Adenosyl-L-methionine <=> Menaquinol + S-Adenosyl-L-homocysteine (R09736, EC 2.1.1.163). Catalysed by demethylmenaquinone methyltransferase / 2-methoxy-6-polyprenyl-1,4-benzoquinol methylase: K426_17770.
  Phylloquinone => Phylloquinol. Phylloquinone + NADH + H+ <=> Phylloquinol + NAD+ (R03816, EC 1.6.5.2). Catalysed by NAD(P)H dehydrogenase (quinone): K426_11255, K426_11260, K426_22624, K426_26925; NAD(P)H dehydrogenase (quinone): K426_00695, K426_08195, K426_21954; NAD(P)H dehydrogenase (quinone): K426_02305.
  Links 2-Polyprenyl-3-methyl-6-methoxy-1,4-benzoquinone and 2-Polyprenyl-3-methyl-5-hydroxy-6-methoxy-1,4-benzoquinone. 2-Polyprenyl-3-methyl-6-methoxy-1,4-benzoquinone + Reduced acceptor + Oxygen <=> 2-Polyprenyl-3-methyl-5-hydroxy-6-methoxy-1,4-benzoquinone + Acceptor + H2O (R08775, EC 1.14.13.-). Catalysed by 3-demethoxyubiquinol 3-hydroxylase: K426_06110.
  Menaquinone => Menaquinol. Menaquinone + H+ + NADH <=> Menaquinol + NAD+ (R02964, EC 1.6.5.2). Catalysed by NAD(P)H dehydrogenase (quinone): K426_11255, K426_11260, K426_22624, K426_26925; NAD(P)H dehydrogenase (quinone): K426_00695, K426_08195, K426_21954; NAD(P)H dehydrogenase (quinone): K426_02305.
  3-(4-Hydroxyphenyl)pyruvate => Homogentisate. 3-(4-Hydroxyphenyl)pyruvate + Oxygen <=> Homogentisate + CO2 (R02521, EC 1.13.11.27). Catalysed by 4-hydroxyphenylpyruvate dioxygenase: K426_21339.
  4-Hydroxybenzoyl-CoA => 4-Hydroxybenzoate. 4-Hydroxybenzoyl-CoA + H2O <=> 4-Hydroxybenzoate + CoA (R01301, EC 3.1.2.23). Catalysed by 4-hydroxybenzoyl-CoA thioesterase: K426_11445.
  2-Polyprenyl-6-methoxyphenol + Oxygen <=> 2-Polyprenyl-6-methoxy-1,4-benzoquinone + H2O (R08773, EC 1.14.13.-). Catalysed by 2-octaprenyl-6-methoxyphenol hydroxylase: K426_20120.
  2-Polyprenyl-6-methoxy-1,4-benzoquinone + S-Adenosyl-L-methionine <=> 2-Polyprenyl-3-methyl-6-methoxy-1,4-benzoquinone + S-Adenosyl-L-homocysteine (R08774). Catalysed by demethylmenaquinone methyltransferase / 2-methoxy-6-polyprenyl-1,4-benzoquinol methylase: K426_17770.
